Cagra.13056s0001 targets
Capsella grandiflora, PlantRegMap

Method: promoter scan with the factor's binding motif, no further support

Genes with the motif in their promoter (177):
Cagra.0007s0029, Cagra.0007s0095, Cagra.0016s0005, Cagra.0026s0034, Cagra.0026s0071, Cagra.0084s0029, Cagra.0086s0028, Cagra.0094s0021, Cagra.0133s0113, Cagra.0154s0020, Cagra.0216s0024, Cagra.0228s0041, Cagra.0248s0106, Cagra.0257s0002, Cagra.0316s0039, Cagra.0380s0011, Cagra.0404s0007, Cagra.0417s0006, Cagra.0417s0009, Cagra.0417s0012, Cagra.0418s0006, Cagra.0454s0002, Cagra.0456s0002, Cagra.0456s0014, Cagra.0483s0010,
Cagra.0483s0092, Cagra.0495s0059, Cagra.0534s0053, Cagra.0563s0001, Cagra.0568s0174, Cagra.0568s0200, Cagra.0573s0003, Cagra.0605s0058, Cagra.0609s0002, Cagra.0629s0001, Cagra.0629s0002, Cagra.0712s0036, Cagra.0716s0074, Cagra.0769s0006, Cagra.0799s0018, Cagra.0807s0018, Cagra.0824s0037, Cagra.0824s0069, Cagra.0834s0003, Cagra.0891s0023, Cagra.0891s0080, Cagra.0891s0089, Cagra.0897s0049, Cagra.0897s0050, Cagra.0897s0092,
Cagra.0906s0011, Cagra.1013s0038, Cagra.1033s0013, Cagra.1033s0014, Cagra.1036s0014, Cagra.1036s0026, Cagra.1062s0049, Cagra.1062s0058, Cagra.1078s0021, Cagra.10862s0002, Cagra.11005s0001, Cagra.1158s0005, Cagra.1202s0006, Cagra.1225s0067, Cagra.1225s0122, Cagra.1226s0070, Cagra.12637s0001, Cagra.1268s0027, Cagra.1268s0050, Cagra.1268s0051, Cagra.12963s0002, Cagra.13025s0001, Cagra.1317s0018, Cagra.13424s0004, Cagra.13458s0001,
Cagra.13578s0001, Cagra.1365s0027, Cagra.1390s0019, Cagra.1390s0020, Cagra.1415s0013, Cagra.1562s0005, Cagra.1595s0005, Cagra.1597s0001, Cagra.1618s0001, Cagra.1629s0043, Cagra.1632s0011, Cagra.1642s0101, Cagra.1671s0330, Cagra.1671s0355, Cagra.1681s0009, Cagra.1696s0019, Cagra.1721s0007, Cagra.17944s0003, Cagra.1822s0026, Cagra.1822s0041, Cagra.1822s0042, Cagra.1889s0019, Cagra.1891s0016, Cagra.1914s0009, Cagra.19381s0002,
Cagra.1968s0035, Cagra.1968s0132, Cagra.1968s0133, Cagra.2026s0002, Cagra.2104s0006, Cagra.2117s0033, Cagra.2179s0032, Cagra.2179s0033, Cagra.2197s0008, Cagra.2240s0019, Cagra.2328s0001, Cagra.2374s0032, Cagra.23907s0010, Cagra.2428s0011, Cagra.24333s0003, Cagra.2471s0009, Cagra.2471s0057, Cagra.2471s0058, Cagra.2516s0017, Cagra.25428s0001, Cagra.2564s0010, Cagra.2622s0028, Cagra.2641s0006, Cagra.29077s0001, Cagra.2989s0001,
Cagra.3166s0039, Cagra.3364s0018, Cagra.3366s0006, Cagra.3392s0019, Cagra.3392s0020, Cagra.3467s0022, Cagra.3501s0056, Cagra.3501s0095, Cagra.3501s0138, Cagra.3501s0153, Cagra.3519s0014, Cagra.3527s0003, Cagra.3527s0056, Cagra.3706s0012, Cagra.3807s0047, Cagra.3807s0048, Cagra.3976s0002, Cagra.4031s0034, Cagra.4137s0030, Cagra.4153s0005, Cagra.4190s0008, Cagra.4239s0002, Cagra.4268s0010, Cagra.4440s0012, Cagra.4627s0005,
Cagra.4686s0006, Cagra.4701s0003, Cagra.4701s0004, Cagra.4909s0009, Cagra.4961s0010, Cagra.5392s0002, Cagra.5414s0046, Cagra.5641s0022, Cagra.5641s0053, Cagra.5650s0016, Cagra.5954s0016, Cagra.6170s0008, Cagra.6273s0003, Cagra.6347s0003, Cagra.6369s0008, Cagra.6415s0003, Cagra.6677s0013, Cagra.6952s0021, Cagra.7254s0003, Cagra.7534s0004, Cagra.7993s0014, Cagra.8372s0004, Cagra.8966s0004, Cagra.9217s0002, Cagra.9490s0004,
Cagra.9490s0009, Cagra.9757s0005
